IMP biosynthesis via salvage pathway in Corynebacterium endometrii

Class: Purine metabolism. Proteins placed by automatic annotation (unreviewed entries).

Sub-pathway: IMP from hypoxanthine
Step 1 of 1: hypoxanthine phosphoribosyltransferase (EC 2.4.2.8). Genes: hpt (CENDO_10020, A0A4V1CET8)
  GMP + diphosphate = guanine + 5-phospho-alpha-D-ribose 1-diphosphate [RHEA:25424]
  IMP + diphosphate = hypoxanthine + 5-phospho-alpha-D-ribose 1-diphosphate [RHEA:17973]
